A KEGG organism pathway
Organism: Penicillium digitatum (Eukaryotes > Fungi > Ascomycetes > Eurotiomycetes)
Genes are placed on KEGG's reference pathway by orthology. The organism may not use every step.

Genes:
  PDIP_06590: Casein kinase 2 beta' regulatory subunit Ckb2, putative [K03115]
  PDIP_21710: Casein kinase II beta subunit CKB1 [K03115]
  PDIP_02200: Casein kinase, putative [K03097; EC 2.7.11.1]
  PDIP_01360: Pre-rRNA processing protein Utp22 [K14544]
  PDIP_56380: Ribosomal small subunit assembly protein, putative [K14545]
  PDIP_32900: hypothetical protein [K14546]
  PDIP_71410: Small nucleolar ribonucleoprotein complex subunit, putative [K14548]
  PDIP_07580: Small nucleolar ribonucleoprotein complex subunit Utp15, putative [K14549]
  PDIP_45880: SSU processome component Utp10, putative [K14550]
  PDIP_56700: WD repeat protein [K14552]
  PDIP_32240: Small nucleolar ribonucleoprotein complex subunit, putative [K14553]
  PDIP_68010: SnoRNA binding protein, putative [K14554]
  PDIP_12390: Small nucleolar ribonucleoprotein complex subunit, putative [K14555]
  PDIP_10450: hypothetical protein [K14556]
  PDIP_76250: RRNA processing protein Utp6, putative [K14557]
  PDIP_49260: hypothetical protein [K14558]
  PDIP_22020: U3 small nucleolar ribonucleoprotein Mpp10 [K14559]
  PDIP_85090: U3 small nucleolar ribonucleoprotein subunit (Imp3), putative [K14560]
  PDIP_26510: Imp4 protein, putative [K14561]
  PDIP_66860: Fibrillarin, putative [K14563; EC 2.1.1.-]
  PDIP_76110: Pre-rRNA processing nucleolar protein Sik1, putative [K14564]
  PDIP_23690: Nucleolar protein nop5 [K14565]
  PDIP_65220: hypothetical protein [K12845]
  PDIP_22370: Centromere/microtubule-binding protein CBF5 [K11131; EC 5.4.99.-]
  PDIP_26730: HMG-like protein, putative [K11129]
  PDIP_43800: H/ACA ribonucleoprotein complex subunit 1 [K11128]
  PDIP_53630: H/ACA ribonucleoprotein complex subunit 3 [K11130]
  PDIP_68030: hypothetical protein [K14566]
  PDIP_20800: Small nucleolar ribonucleoprotein complex subunit Utp14, putatrive [K14567]
  PDIP_26310: Nucleolar RNAse III, putative [K03685; EC 3.1.26.3]
  PDIP_00990: RNA processing protein Emg1, putative [K14568; EC 2.1.1.260]
  PDIP_79050: Ribosome biogenesis protein (Bms1), putative [K14569]
  PDIP_84080: Nucleolar ATPase Kre33, putative [K14521; EC 2.3.1.-]
  PDIP_02060: RNA-3'-phosphate cyclase family protein [K11108]
  PDIP_62050: Ribonuclease P complex subunit Pop1, putative [K01164; EC 3.1.26.5]
  PDIP_60660: Ribonuclease P complex subunit Pop4, putative [K03538; EC 3.1.26.5]
  PDIP_38910: hypothetical protein [K03537; EC 3.1.26.5]
  PDIP_75770: hypothetical protein [K14526; EC 3.1.26.5]
  PDIP_50420: hypothetical protein [K14528; EC 3.1.26.5]
  PDIP_02190: Ribonuclease P complex subunit Pop2, putative [K03539; EC 3.1.26.5]
  PDIP_18920: hypothetical protein [K14532]
  PDIP_04970: Exonuclease, putative [K14570; EC 3.1.-.-]
  PDIP_73520: RNA exonuclease 3 [K14570; EC 3.1.-.-]
  PDIP_74250: RNA exonuclease Rex2, putative [K13288; EC 3.1.-.-]
  PDIP_49240: Exonuclease Kem1, putative [K12618; EC 3.1.13.-]
  PDIP_67390: 5'-3' exoribonuclease 2 [K12619; EC 3.1.13.-]
  PDIP_16500: Nucleolar GTP-binding protein (Nog1), putative [K06943]
  PDIP_21560: Nucleolar GTPase, putative [K14537]
  PDIP_31400: GTP binding protein, putative [K14538]
  PDIP_41370: AAA family ATPase/60S ribosome export protein Rix7, putative [K14571]
  PDIP_89460: Midasin [K14572]
  PDIP_14200: Ribosome biogenesis (Nop4), putative [K14573]
  PDIP_53640: Proteasome maturation ans ribosome synthesis protein Nop10, putative [K11883]
  PDIP_75660: Casein kinase I, putative [K14758; EC 2.7.11.1]
  PDIP_45750: GTP-binding nuclear protein GSP1/Ran [K07936]
  PDIP_41750: Exportin KapK [K14290]
  PDIP_37920: Nonsense-mediated mRNA decay protein 3 [K07562]
  PDIP_16280: hypothetical protein [K14285]
  PDIP_22710: Translation initiation factor eIF-6, putative [K03264]
  PDIP_46050: UPF0023 family protein [K14574]
  PDIP_81800: Ribosome biogenesis protein Ria1, putative [K14536; EC 3.6.5.-]
  PDIP_49940: Ribosome biogenesis GTPase Lsg1, putative [K14539; EC 3.6.1.-]
  PDIP_14750: AAA family ATPase, putative [K14575]
  PDIP_78430: Serine/threonine-protein kinase RIO1 [K07178; EC 2.7.11.1]
  PDIP_60090: RIO1 family protein kinase, putative [K07179; EC 2.7.11.1]

This pathway is Ribosome biogenesis in eukaryotes - Penicillium digitatum.
KEGG pathway pdp03008
Class: Genetic Information Processing > Translation

Ribosomes are the cellular factories responsible for making proteins. In eukaryotes, ribosome biogenesis involves the production and correct assembly of four rRNAs and about 80 ribosomal proteins. It requires hundreds of factors not present in the mature particle. In the absence of these proteins, ribosome biogenesis is stalled and cell growth is terminated even under optimal growth conditions. The primary pre-rRNA transcript is assembled into the 90S pre-ribosome, which contains both 40S and 60S assembly factors. Within this complex, the pre-rRNA is cleaved. pre-60S ribosomes are subjected to several sequential processing steps in the nucleoplasm involving numerous assembly intermediates before it is exported to the cytoplasm and matured into the 60S ribosomal subunit. The pre-40S ribosome is matured to the small ribosomal subunit in the cytoplasm by cleavage.

Related pathways:
  Ribosome
